Clusters of the STRING functional association network
Organism: Oryza sativa Japonica Group

Nonaspanin (TM9SF): A0A0P0WUN7, A0A0P0XJ84, A0A0P0XK31, A0A0P0XQB2, B7F4V5_ORYSJ, B7FAI5_ORYSJ, Q0DBF8_ORYSJ, Q0DHX7_ORYSJ, Q0J3T4_ORYSJ, Q2R9Q8_ORYSJ, Q60DU0_ORYSJ, Q67UQ9_ORYSJ, Q69R01_ORYSJ, Q69U50_ORYSJ, Q6K4B7_ORYSJ, Q6Z2C9_ORYSJ, Q6Z656_ORYSJ, Q7G5M7_ORYSJ, Q8H012_ORYSJ, Q9XGQ5_ORYSJ
Nonaspanin (TM9SF): A0A0P0WUN7, A0A0P0XQB2, Q2R9Q8_ORYSJ, Q60DU0_ORYSJ, Q69R01_ORYSJ, Q6K4B7_ORYSJ, Q6Z2C9_ORYSJ, Q6Z656_ORYSJ, Q7G5M7_ORYSJ, Q8H012_ORYSJ, Q9XGQ5_ORYSJ
Nonaspanin (TM9SF): Q60DU0_ORYSJ, Q69R01_ORYSJ, Q6K4B7_ORYSJ, Q6Z2C9_ORYSJ, Q6Z656_ORYSJ, Q8H012_ORYSJ
Endomembrane protein 70: A0A0P0XJ84, A0A0P0XK31, B7F4V5_ORYSJ, B7FAI5_ORYSJ, Q0DBF8_ORYSJ, Q69U50_ORYSJ
VCB complex, and Hrd1p ubiquitin ligase ERAD-L complex: Q53KX4_ORYSJ, BBD1, Q5QND0_ORYSJ, Q5ZC54_ORYSJ, BBD2
Mostly uncharacterized, incl. DTW domain-containing protein DTWD2/TAPT, and tRNA 2-phosphotransferase activity: A0A0N7KLT1, A0A0N7KM25, A0A0N7KT61, A0A0P0V504, A0A0P0VK57, A0A0P0VY29, A0A0P0VZH9, A0A0P0W1D7, A0A0P0W1V6, A0A0P0W6Z7, A0A0P0WGQ7, A0A0P0WRC9, A0A0P0WS06, A0A0P0WUX9, A0A0P0WUY6, A0A0P0WW92, A0A0P0X0A1, A0A0P0X8N3, A0A0P0XH54, A0A0P0XHF6, A0A0P0XV57, A0A0P0Y413, A0A0P0Y439, B7ECR1_ORYSJ, Q0D4W1_ORYSJ, Q0D4Z4_ORYSJ, Q0DVA3_ORYSJ, Q0J1V3_ORYSJ, Q0J8Q7_ORYSJ, Q10E70_ORYSJ, Q10I12_ORYSJ, Q10LI2_ORYSJ, Q10MI7_ORYSJ, OsJ_09183, Q2QXU5_ORYSJ, Q2RAM9_ORYSJ, Q336P6_ORYSJ, Q337R9_ORYSJ, Q53PP2_ORYSJ, Q53Q78_ORYSJ, Q5VNV6_ORYSJ, Q5VNV8_ORYSJ, Q67IU3_ORYSJ, Q69RQ8_ORYSJ, Q6H6Q9_ORYSJ, Q6Z134_ORYSJ, Q6Z6T3_ORYSJ, Q6ZIR5_ORYSJ, Q75M18_ORYSJ, Q7F0M0_ORYSJ, Q7X734_ORYSJ, Q7XRA8_ORYSJ, Q84QU2_ORYSJ
Mostly uncharacterized, incl. Protein BPS1, and Positive regulation of abscisic acid-activated signaling pathway: A0A0N7KLT1, A0A0P0V504, A0A0P0VK57, A0A0P0W1V6, A0A0P0W6Z7, A0A0P0WGQ7, A0A0P0WRC9, A0A0P0WUY6, A0A0P0X0A1, A0A0P0X8N3, A0A0P0XHF6, A0A0P0XV57, B7ECR1_ORYSJ, Q0D4W1_ORYSJ, Q0D4Z4_ORYSJ, Q0DVA3_ORYSJ, Q0J1V3_ORYSJ, Q0J8Q7_ORYSJ, Q10E70_ORYSJ, Q10LI2_ORYSJ, Q10MI7_ORYSJ, OsJ_09183, Q336P6_ORYSJ, Q337R9_ORYSJ, Q53PP2_ORYSJ, Q67IU3_ORYSJ, Q69RQ8_ORYSJ, Q6H6Q9_ORYSJ, Q6Z134_ORYSJ, Q6Z6T3_ORYSJ, Q6ZIR5_ORYSJ, Q75M18_ORYSJ, Q7F0M0_ORYSJ, Q7X734_ORYSJ, Q7XRA8_ORYSJ
Mostly uncharacterized, incl. Protein BPS1, and Saf4/Yju2 protein: A0A0N7KLT1, A0A0P0V504, A0A0P0VK57, A0A0P0W1V6, A0A0P0W6Z7, A0A0P0WGQ7, A0A0P0WRC9, A0A0P0X8N3, A0A0P0XHF6, Q0D4W1_ORYSJ, Q0DVA3_ORYSJ, Q0J1V3_ORYSJ, Q10E70_ORYSJ, Q10LI2_ORYSJ, Q10MI7_ORYSJ, OsJ_09183, Q336P6_ORYSJ, Q53PP2_ORYSJ, Q69RQ8_ORYSJ, Q6H6Q9_ORYSJ, Q6Z134_ORYSJ, Q6Z6T3_ORYSJ, Q6ZIR5_ORYSJ, Q75M18_ORYSJ, Q7F0M0_ORYSJ, Q7X734_ORYSJ
Mostly uncharacterized, incl. Saf4/Yju2 protein, and Mitochondrial fission ELM1: A0A0N7KLT1, A0A0P0VK57, A0A0P0W1V6, A0A0P0X8N3, A0A0P0XHF6, Q0D4W1_ORYSJ, Q0DVA3_ORYSJ, Q0J1V3_ORYSJ, Q10E70_ORYSJ, Q10LI2_ORYSJ, Q10MI7_ORYSJ, OsJ_09183, Q69RQ8_ORYSJ, Q6Z134_ORYSJ, Q6Z6T3_ORYSJ, Q75M18_ORYSJ, Q7F0M0_ORYSJ, Q7X734_ORYSJ
Mixed, incl. Mitochondrial fission ELM1, and Methionine S-methyltransferase activity: A0A0P0VK57, A0A0P0W1V6, Q0D4W1_ORYSJ, Q0DVA3_ORYSJ, Q10E70_ORYSJ, Q10LI2_ORYSJ, Q69RQ8_ORYSJ, Q6Z134_ORYSJ, Q75M18_ORYSJ, Q7F0M0_ORYSJ
Mixed, incl. Mitochondrial fission ELM1, and Methionine S-methyltransferase activity: A0A0P0VK57, Q10E70_ORYSJ, Q10LI2_ORYSJ, Q75M18_ORYSJ, Q7F0M0_ORYSJ
Mixed, incl. Saf4/Yju2 protein, and Glycosyl transferase, family 8: A0A0N7KLT1, A0A0P0X8N3, A0A0P0XHF6, Q0J1V3_ORYSJ, OsJ_09183, Q6Z6T3_ORYSJ, Q7X734_ORYSJ
Mixed, incl. Protein BPS1, and Uncharacterized protein At4g22758-like: A0A0P0V504, A0A0P0W6Z7, A0A0P0WGQ7, A0A0P0WRC9, Q336P6_ORYSJ, Q53PP2_ORYSJ, Q6H6Q9_ORYSJ, Q6ZIR5_ORYSJ
Mixed, incl. Tube development, and Heterochromatin assembly by small RNA: A0A0P0WUY6, A0A0P0X0A1, A0A0P0XV57, B7ECR1_ORYSJ, Q0D4Z4_ORYSJ
Mixed, incl. DTW domain-containing protein DTWD2/TAPT, and tRNA 2-phosphotransferase activity: A0A0N7KM25, A0A0N7KT61, A0A0P0VY29, A0A0P0VZH9, A0A0P0W1D7, A0A0P0WS06, A0A0P0WUX9, A0A0P0WW92, A0A0P0XH54, A0A0P0Y413, A0A0P0Y439, Q10I12_ORYSJ, Q2QXU5_ORYSJ, Q2RAM9_ORYSJ, Q53Q78_ORYSJ, Q5VNV6_ORYSJ, Q5VNV8_ORYSJ, Q84QU2_ORYSJ
Mixed, incl. tRNA 2-phosphotransferase activity, and EVE domain: A0A0N7KT61, A0A0P0VY29, A0A0P0W1D7, A0A0P0WS06, A0A0P0WUX9, A0A0P0XH54, A0A0P0Y413, A0A0P0Y439, Q53Q78_ORYSJ, Q5VNV6_ORYSJ, Q5VNV8_ORYSJ, Q84QU2_ORYSJ
Mixed, incl. tRNA 2-phosphotransferase activity, and Metabolite repair: A0A0N7KT61, A0A0P0VY29, A0A0P0WS06, Q53Q78_ORYSJ, Q5VNV8_ORYSJ, Q84QU2_ORYSJ
DTW domain-containing protein DTWD2/TAPT: A0A0N7KM25, A0A0P0WW92, Q10I12_ORYSJ, Q2QXU5_ORYSJ, Q2RAM9_ORYSJ
Mostly uncharacterized, incl. Casparian strip membrane protein/CASP-like protein, and Gastrulation: A0A0N7KE80, A0A0N7KGH6, A0A0N7KHX3, A0A0N7KKD4, A0A0N7KQN7, A0A0N7KQU7, A0A0P0UZF1, A0A0P0V911, A0A0P0VQE6, A0A0P0WFZ7, A0A0P0WG92, A0A0P0WPD3, A0A0P0WW89, A0A0P0X1L5, A0A0P0X7S9, A0A0P0XM40, A0A0P0XN56, A0A0P0XSA7, A0A0P0Y233, B9FCM8_ORYSJ, B9GBU1_ORYSJ, C7JA48_ORYSJ, Q0E228_ORYSJ, Q0JAF0_ORYSJ, Q10N68_ORYSJ, Q10S37_ORYSJ, CSPLP_ORYSJ, Q2QXQ0_ORYSJ, Q339K7_ORYSJ, Q53NQ2_ORYSJ, Q5NB28_ORYSJ, Q5QMH2_ORYSJ, Q5VPH5_ORYSJ, Q5VQ11_ORYSJ, Q5Z9P4_ORYSJ, OsJ_019849, Q69PI1_ORYSJ, Q69PS9_ORYSJ, Q69SA2_ORYSJ, B1267B06.3, Q6EQU6_ORYSJ, Q6EUB0_ORYSJ, Q6H6L0_ORYSJ, Q6Z0A5_ORYSJ, B1147B12.21, OJ1734_E02.23, Q6Z4V0_ORYSJ, Q6Z5B9_ORYSJ, Q6ZFU2_ORYSJ, Q7XK42_ORYSJ, OsJ_015951, OsJ_014458, Q8LR65_ORYSJ, Q943Q0_ORYSJ, P0028E10.30
Mixed, incl. Casparian strip membrane protein/CASP-like protein, and Gastrulation: A0A0N7KE80, A0A0N7KGH6, A0A0N7KHX3, A0A0N7KQU7, A0A0P0V911, A0A0P0VQE6, A0A0P0WFZ7, A0A0P0WPD3, A0A0P0X1L5, A0A0P0XM40, A0A0P0XN56, A0A0P0XSA7, A0A0P0Y233, B9GBU1_ORYSJ, Q0JAF0_ORYSJ, Q10N68_ORYSJ, CSPLP_ORYSJ, Q2QXQ0_ORYSJ, Q339K7_ORYSJ, Q53NQ2_ORYSJ, Q5QMH2_ORYSJ, Q5VPH5_ORYSJ, Q5Z9P4_ORYSJ, OsJ_019849, Q69PI1_ORYSJ, B1267B06.3, Q6EUB0_ORYSJ, Q6Z0A5_ORYSJ, B1147B12.21, OJ1734_E02.23, Q6Z5B9_ORYSJ, OsJ_015951, OsJ_014458, Q943Q0_ORYSJ
Mixed, incl. Casparian strip membrane protein/CASP-like protein, and Gastrulation: A0A0N7KE80, A0A0N7KHX3, A0A0N7KQU7, A0A0P0VQE6, A0A0P0X1L5, A0A0P0XM40, A0A0P0XN56, A0A0P0XSA7, B9GBU1_ORYSJ, Q0JAF0_ORYSJ, CSPLP_ORYSJ, Q2QXQ0_ORYSJ, Q339K7_ORYSJ, OsJ_019849, Q69PI1_ORYSJ, B1267B06.3, Q6Z0A5_ORYSJ, B1147B12.21, OJ1734_E02.23, Q6Z5B9_ORYSJ, OsJ_015951, OsJ_014458, Q943Q0_ORYSJ
Mixed, incl. Casparian strip membrane protein/CASP-like protein, and Zinc finger protein-like 1: A0A0N7KHX3, A0A0P0VQE6, A0A0P0X1L5, A0A0P0XSA7, CSPLP_ORYSJ, Q339K7_ORYSJ, OsJ_019849, B1267B06.3, Q6Z0A5_ORYSJ, OJ1734_E02.23, Q6Z5B9_ORYSJ, OsJ_015951, OsJ_014458, Q943Q0_ORYSJ
Gastrulation, and Casparian strip membrane protein/CASP-like protein: A0A0P0VQE6, B1267B06.3, Q6Z0A5_ORYSJ, OJ1734_E02.23, Q943Q0_ORYSJ
Casparian strip membrane protein/CASP-like protein, and Integral component of Golgi membrane: A0A0N7KHX3, CSPLP_ORYSJ, OsJ_019849, OsJ_015951, OsJ_014458
Mixed, incl. Gastrulation, and Lipase, GDXG, putative histidine active site: A0A0N7KQU7, A0A0P0XM40, A0A0P0XN56, Q2QXQ0_ORYSJ, Q69PI1_ORYSJ
Mixed, incl. Magnesium transporter NIPA, and Small auxin-up RNA: A0A0N7KGH6, A0A0P0V911, A0A0P0WPD3, Q53NQ2_ORYSJ, Q5VPH5_ORYSJ, Q5Z9P4_ORYSJ, Q6EUB0_ORYSJ
Mixed, incl. AT-hook motif nuclear-localized protein 15-29, and Transcription factor bHLH95-like, basic helix-loop-helix domain: A0A0N7KKD4, A0A0N7KQN7, A0A0P0UZF1, A0A0P0WG92, A0A0P0WW89, A0A0P0X7S9, B9FCM8_ORYSJ, C7JA48_ORYSJ, Q0E228_ORYSJ, Q10S37_ORYSJ, Q5NB28_ORYSJ, Q5VQ11_ORYSJ, Q69PS9_ORYSJ, Q69SA2_ORYSJ, Q6EQU6_ORYSJ, Q6H6L0_ORYSJ, Q6Z4V0_ORYSJ, Q6ZFU2_ORYSJ, Q7XK42_ORYSJ, Q8LR65_ORYSJ, P0028E10.30
Mixed, incl. AT-hook motif nuclear-localized protein 15-29, and LYRM7, LYR domain: A0A0N7KQN7, A0A0P0WG92, A0A0P0WW89, A0A0P0X7S9, B9FCM8_ORYSJ, Q10S37_ORYSJ, Q5VQ11_ORYSJ, Q69PS9_ORYSJ, Q6EQU6_ORYSJ, Q6H6L0_ORYSJ, Q6ZFU2_ORYSJ, P0028E10.30
Bundle sheath cell fate specification, and peptidyl-L-cysteine S-palmitoylation: A0A0P0WG92, A0A0P0WW89, A0A0P0X7S9, Q5VQ11_ORYSJ, P0028E10.30
AT-hook motif nuclear-localized protein 15-29, and VASCULAR-RELATED UNKNOWN PROTEIN: A0A0N7KQN7, B9FCM8_ORYSJ, Q69PS9_ORYSJ, Q6EQU6_ORYSJ, Q6ZFU2_ORYSJ
Peptidyl-threonine dephosphorylation, and Alternative oxidase activity: A0A0P0UZ87, A0A0P0VYA4, A0A0P0WEK2, A0A0P0WZH7, A0A0P0X993, A0A0P0XAP7, A0A0P0XTZ8, OsJ_001929, OsJ_10527, P2C28_ORYSJ, Q2QUE3_ORYSJ, Q5JNC2_ORYSJ, Q5VRQ7_ORYSJ, OJ1717_A09.24, Q6ZIG4_ORYSJ, P2C40_ORYSJ
Mixed, incl. Maintenance of dormancy, and Endocytic vesicle membrane: A0A0P0UZF1, C7JA48_ORYSJ, Q0E228_ORYSJ, Q5NB28_ORYSJ, Q7XK42_ORYSJ
Peptidyl-threonine dephosphorylation, and EGF-type aspartate/asparagine hydroxylation site: A0A0P0UZ87, A0A0P0VYA4, A0A0P0WZH7, A0A0P0X993, A0A0P0XTZ8, OsJ_001929, OsJ_10527, P2C28_ORYSJ, Q2QUE3_ORYSJ, Q5JNC2_ORYSJ, Q5VRQ7_ORYSJ
Mixed, incl. Protein of unknown function DUF3511, and Protein ENHANCED DISEASE RESISTANCE 2-like: A0A0N7KNV3, A0A0N7KQU4, A0A0P0W0W2, A0A0P0WY64, A0A0P0XZP2, Q0D9U3_ORYSJ, Q0DC10_ORYSJ, Q0DVX8_ORYSJ, Q0DW84_ORYSJ, Q0DZ67_ORYSJ, Q0IWY0_ORYSJ, Q10MM9_ORYSJ, GWD3, PPT3, Q5W6Y2_ORYSJ, Q656E8_ORYSJ, Q65X56_ORYSJ, Q6Z1Y9_ORYSJ, Q75J20_ORYSJ, Q7EYH4_ORYSJ, Q7F0B4_ORYSJ, Q850Z7_ORYSJ, Q8H3Z5_ORYSJ, Q8L4C8_ORYSJ, OSR8
Mixed, incl. Protein of unknown function DUF3511, and Pyruvate phosphate dikinase, AMP/ATP-binding domain: A0A0N7KNV3, A0A0N7KQU4, A0A0P0W0W2, A0A0P0WY64, Q0DC10_ORYSJ, Q0DVX8_ORYSJ, Q10MM9_ORYSJ, GWD3, PPT3, Q5W6Y2_ORYSJ, Q656E8_ORYSJ, Q65X56_ORYSJ, Q75J20_ORYSJ, Q7F0B4_ORYSJ, Q850Z7_ORYSJ, Q8H3Z5_ORYSJ, OSR8
Mixed, incl. Protein phosphatase 2C, and Peptidyl-threonine dephosphorylation: A0A0P0UZ87, A0A0P0WZH7, A0A0P0X993, A0A0P0XTZ8, OsJ_001929, Q5JNC2_ORYSJ
Pyruvate phosphate dikinase, AMP/ATP-binding domain, and Protein RETICULATA-related: Q0DC10_ORYSJ, Q0DVX8_ORYSJ, GWD3, Q7F0B4_ORYSJ, Q8H3Z5_ORYSJ
Mixed, incl. Cellular response to sulfur starvation, and (1->3)-beta-D-glucan binding: A0A0N7KNV3, A0A0N7KQU4, A0A0P0W0W2, A0A0P0WY64, Q65X56_ORYSJ, Q75J20_ORYSJ
Mixed, incl. Protein ENHANCED DISEASE RESISTANCE 2-like, and Glycosyl transferase CAP10 domain: A0A0P0XZP2, Q0D9U3_ORYSJ, Q0DW84_ORYSJ, Q0DZ67_ORYSJ, Q0IWY0_ORYSJ, Q6Z1Y9_ORYSJ, Q7EYH4_ORYSJ, Q8L4C8_ORYSJ
Mixed, incl. Basic-leucine zipper domain, and Auxin responsive protein: A0A0N7KI44, A0A0P0V9D3, A0A0P0VFR9, A0A0P0VMA4, A0A0P0W713, A0A0P0W9T8, A0A0P0WER0, A0A0P0XNI1, A0A0P0XYV6, A3AAZ0_ORYSJ, A3BEJ0_ORYSJ, B7EPB8_ORYSJ, B9G4L6_ORYSJ, C7IWP8_ORYSJ, ABI4, VP1, TGAL9, Q0J3Z8_ORYSJ, Q0J9G7_ORYSJ, Q0JBE8_ORYSJ, MTP2, Q10PY9_ORYSJ, Q2QMC4_ORYSJ, Q2QNA3_ORYSJ, Q2QXC3_ORYSJ, Q2QYU1_ORYSJ, Q2RBL6_ORYSJ, OsJ_01031, Q5Z8P6_ORYSJ, Q65X73_ORYSJ, Q67W55_ORYSJ, Q688Q7_ORYSJ, TGAL8, Q6ER85_ORYSJ, Q6H6G4_ORYSJ, Q6H7N2_ORYSJ, Q6H7Z8_ORYSJ, ARF8, Q6K2Z2_ORYSJ, BZIP19, GRXC3, Q6YZG3_ORYSJ, Q6ZCW4_ORYSJ, Q75GP5_ORYSJ, ARF10, Q7XU26_ORYSJ, Q84R85_ORYSJ, Q8H616_ORYSJ, Q8S5V5_ORYSJ, ARF22
